1,4-dihydroxy-2-naphthoate biosynthesis in Brachybacterium phenoliresistens

Class: Quinol/quinone metabolism. Proteins placed by automatic annotation (unreviewed entries).

Sub-pathway: 1,4-dihydroxy-2-naphthoate from chorismate
Step 2 of 7: 2-succinyl-5-enolpyruvyl-6-hydroxy-3-cyclohexene-1-carboxylic-acid synthase (EC 2.2.1.9). Genes: menD (BF93_14170, Z9JUD0)
  isochorismate + 2-oxoglutarate + H(+) = 5-enolpyruvoyl-6-hydroxy-2-succinyl-cyclohex-3-ene-1-carboxylate + CO2 [RHEA:25593]
Step 4 of 7: o-succinylbenzoate synthase (EC 4.2.1.113). Genes: menC (BF93_14165, Z9JUU0)
  (1R,6R)-6-hydroxy-2-succinyl-cyclohexa-2,4-diene-1-carboxylate = 2-succinylbenzoate + H2O [RHEA:10196]
Step 6 of 7: 1,4-dihydroxy-2-naphthoyl-CoA synthase (EC 4.1.3.36). Genes: menB (BF93_14155, Z9JW06)
  2-succinylbenzoyl-CoA + H(+) = 1,4-dihydroxy-2-naphthoyl-CoA + H2O [RHEA:26562]
